Inositol phosphate metabolism - Xanthomonas translucens pv. undulosa
KEGG pathway xtn00562
Organism: Xanthomonas translucens pv. undulosa (Prokaryotes > Bacteria > other Gammaproteobacteria > Xanthomonas)
Projected from a reference pathway through KEGG orthologs, so not all of it need apply to this organism.
Class: Metabolism > Carbohydrate metabolism

[Reactions]
  1D-myo-Inositol 3-phosphate => myo-Inositol. 1D-myo-Inositol 3-phosphate + H2O <=> myo-Inositol + Orthophosphate (R01187, EC 3.1.3.25). Catalysed by myo-inositol-1(or 4)-monophosphatase: FD63_07320.
  1-Phosphatidyl-D-myo-inositol => Inositol 1-phosphate. 1-Phosphatidyl-D-myo-inositol + H2O <=> Inositol 1-phosphate + 1,2-Diacyl-sn-glycerol (R03332, EC 3.1.4.3). Catalysed by phospholipase C: FD63_03635, FD63_14595.
  Inositol 1-phosphate => myo-Inositol. Inositol 1-phosphate + H2O <=> myo-Inositol + Orthophosphate (R01185, EC 3.1.3.25). Catalysed by myo-inositol-1(or 4)-monophosphatase: FD63_07320.
  3-Oxopropanoate => Acetyl-CoA. 3-Oxopropanoate + CoA + NAD+ <=> Acetyl-CoA + CO2 + NADH + H+ (R00705, EC 1.2.1.18, 1.2.1.27). Catalysed by malonate-semialdehyde dehydrogenase (acetylating) / methylmalonate-semialdehyde dehydrogenase: FD63_11915.
  3-Oxopropanoate => Acetyl-CoA. 3-Oxopropanoate + CoA + NADP+ <=> Acetyl-CoA + CO2 + NADPH + H+ (R00706, EC 1.2.1.18). Catalysed by malonate-semialdehyde dehydrogenase (acetylating) / methylmalonate-semialdehyde dehydrogenase: FD63_11915.
  Glycerone phosphate => D-Glyceraldehyde 3-phosphate. D-Glyceraldehyde 3-phosphate <=> Glycerone phosphate (R01015, EC 5.3.1.1). Catalysed by triosephosphate isomerase (TIM): FD63_06905.
  myo-Inositol 4-phosphate => myo-Inositol. myo-Inositol 4-phosphate + H2O <=> myo-Inositol + Orthophosphate (R01186, EC 3.1.3.25). Catalysed by myo-inositol-1(or 4)-monophosphatase: FD63_07320.
  Phytic acid => Inositol 1,2,3,5,6-pentakisphosphate. Phytic acid + H2O <=> Inositol 1,2,3,5,6-pentakisphosphate + Orthophosphate (R03372, EC 3.1.3.26). Catalysed by 4-phytase / acid phosphatase: FD63_15880, FD63_18170.
